DUMP biosynthesis in Nomascus leucogenys

Class: Pyrimidine metabolism. Proteins placed by automatic annotation (unreviewed entries).

Sub-pathway: dUMP from dCTP (dUTP route)
Step 2 of 2: dUTP diphosphatase (EC 3.6.1.23). Genes: DUT (G1R252), ENSNLEG00000034961.1 (A0A2I3GQ12)
  dUTP + H2O = dUMP + diphosphate + H(+) [RHEA:10248]
